Phospholipid metabolism in Pseudomonas alkylphenolica

Class: Lipid metabolism. Proteins placed by automatic annotation (unreviewed entries).

Member: acyl phosphate:glycerol-3-phosphate acyltransferase (EC 2.3.1.275). Genes: plsY (GPJ81_02845, A0A077F5Y0)
  an acyl phosphate + sn-glycerol 3-phosphate = a 1-acyl-sn-glycero-3-phosphate + phosphate [RHEA:34075]
Member: phosphate acyltransferase (EC 2.3.1.274). Genes: plsX (GPJ81_08020, A0A6I6H5Y5)
  a fatty acyl-[ACP] + phosphate = an acyl phosphate + holo-[ACP] [RHEA:42292]
